Isoleucine, leucine, valine biosynthesis in Desulfofustis limnaeus PPLL

Genome GCF_023169885.1 (Thermodesulfobacteriota); 10 of 11 orthologous groups present.

- IlvB, Acetolactate synthase large subunit (COG0028; EC 2.2.1.6): DPPLL_RS03795 (WP_284153481.1, 568 aa), DPPLL_RS05555 (WP_284153819.1, 568 aa), DPPLL_RS06245 (WP_284153954.1, 376 aa), DPPLL_RS09370 (WP_284154529.1, 563 aa)
- IlvH, Acetolactate synthase small subunit (COG0440; EC 2.2.1.6): DPPLL_RS03785 (WP_284153479.1, 179 aa), DPPLL_RS09365 (WP_284154528.1, 105 aa)
- IlvC, Ketol-acid reductoisomerase (COG0059; EC 1.1.1.86): DPPLL_RS16960 (WP_284152370.1, 489 aa)
- IlvD, Dihydroxyacid dehydratase (COG0129; EC 4.2.1.9): DPPLL_RS11410 (WP_284154651.1, 606 aa)
- LeuA, Isopropylmalate synthase (COG0119; EC 2.3.3.13): DPPLL_RS05560 (WP_284153820.1, 570 aa), DPPLL_RS15505 (WP_284152086.1, 531 aa)
- LeuC, 3-isopropylmalate dehydratase large subunit (COG0065; EC 4.2.1.33): DPPLL_RS07510 (WP_284154182.1, 428 aa), DPPLL_RS11380 (WP_284151313.1, 392 aa), DPPLL_RS15765 (WP_284152138.1, 473 aa)
- LeuD, 3-isopropylmalate dehydratase small subunit (COG0066; EC 4.2.1.33): DPPLL_RS07505 (WP_284154181.1, 181 aa), DPPLL_RS15760 (WP_284152137.1, 205 aa)
- IlvE, Branched-chain amino acid aminotransferase (COG0115; EC 2.6.1.42): DPPLL_RS03735 (WP_284153470.1, 636 aa), DPPLL_RS14995 (WP_284151990.1, 358 aa), DPPLL_RS15855 (WP_284152156.1, 275 aa)
- AspB, Alanine aminotransferase (COG0436; EC 2.6.1.2): DPPLL_RS01010 (WP_284152970.1, 415 aa), DPPLL_RS03790 (WP_284153480.1, 387 aa), DPPLL_RS06015 (WP_284153909.1, 395 aa), DPPLL_RS07775 (WP_284154230.1, 407 aa), DPPLL_RS15005 (WP_284151992.1, 401 aa)
- TyrB, Aromatic amino acid transferase (COG1448; EC 2.6.1.57): DPPLL_RS04700 (WP_284153653.1, 399 aa)
Not found in this genome: IlvA (COG1171)
